Transport, Inner Membrane in Aureimonas altamirensis DSM 21988
Subsystem of EMBL GEMs Aureimonas altamirensis DSM 21988, a genome-scale metabolic model of Aureimonas altamirensis DSM 21988. It holds 134 reactions and 122 genes.
The model file names no subsystems; reactions are grouped by the subsystem or pathway that their identifiers have in BiGG, VMH, KEGG or MetaCyc, so a group may be only a fragment of its pathway.

- 2-Acyl-sn-glycero-3-phosphoethanolamine (n-C12:0) [periplasm] → 2-Acyl-sn-glycero-3-phosphoethanolamine (n-C12:0) [cytosol]. 2-Acyl-sn-glycero-3-phosphoethanolamine (n-C12:0) transporter via facilitated diffusion (periplasm), no gene assigned.
- 2-Acyl-sn-glycero-3-phosphoethanolamine (n-C14:1) [periplasm] → 2-Acyl-sn-glycero-3-phosphoethanolamine (n-C14:1) [cytosol]. 2-Acyl-sn-glycero-3-phosphoethanolamine (n-C14:1) transporter via facilitated diffusion (periplasm), no gene assigned.
- 2-Acyl-sn-glycero-3-phosphoethanolamine (n-C18:1) [periplasm] → 2-Acyl-sn-glycero-3-phosphoethanolamine (n-C18:1) [cytosol]. 2-Acyl-sn-glycero-3-phosphoethanolamine (n-C18:1) transporter via facilitated diffusion (periplasm), no gene assigned.
- H+ [periplasm] + 2-Dehydro-D-gluconate [periplasm] → H+ [cytosol] + 2-Dehydro-D-gluconate [cytosol]. 2DHGLCNkt tpp, no gene assigned.
- H+ [periplasm] + 4-Hydroxyphenylacetate [periplasm] → H+ [cytosol] + 4-Hydroxyphenylacetate [cytosol]. 4 hydroxyphenylacetate transport in via proton symport periplasm, encoded by WP_060602657.1 or WP_060608405.1.
- Acetate [periplasm] + H+ [periplasm] ⇌ Acetate [cytosol] + H+ [cytosol]. Acetate reversible transport via proton symport (periplasm), encoded by WP_060609692.1.
- Adenine [periplasm] + H+ [periplasm] ⇌ Adenine [cytosol] + H+ [cytosol]. Adenine transport via proton symport (reversible) (periplasm), encoded by WP_060608168.1.
- ATP [cytosol] + H2O [cytosol] + D-Alanyl-D-alanine [periplasm] → ADP [cytosol] + D-Alanyl-D-alanine [cytosol] + H+ [cytosol] + Phosphate [cytosol]. D-alanyl-D-alanine (DalaDala) transport via ABC system (periplasm), encoded by (WP_039195185.1 and WP_060609831.1 and WP_060609834.1 and WP_060609837.1 and WP_082647009.1) or (WP_060599991.1 and WP_060600040.1 and WP_060605869.1 and WP_060606843.1 and WP_060608141.1) or (WP_060599991.1 and WP_060600040.1 and WP_060605869.1 and WP_060608141.1 and WP_060609905.1) or (WP_060600040.1 and WP_060605869.1 and WP_060606843.1 and WP_060608141.1 and WP_082646979.1) or (WP_060600040.1 and WP_060605869.1 and WP_060608141.1 and WP_060609905.1 and WP_082646979.1).
- L-Alanine [periplasm] + Sodium [periplasm] → L-Alanine [cytosol] + Sodium [cytosol]. L-alanine transport in via sodium symport (periplasm), encoded by WP_060605977.1.
- Arsenite [cytosol] + Sodium [periplasm] → Sodium [cytosol] + Arsenite [periplasm]. Arsenite transporter via sodium antiport (periplasm), encoded by WP_012092641.1.
- Arsenite [cytosol] + ATP [cytosol] + H2O [cytosol] → ADP [cytosol] + H+ [cytosol] + Phosphate [cytosol] + Arsenite [periplasm]. Arsenite efflux via ATP hydrolysis (periplasm) (EC 3.6.3.16), encoded by WP_060605951.1.
- ATP [cytosol] + H2O [cytosol] + L-Aspartate [periplasm] → ADP [cytosol] + L-Aspartate [cytosol] + H+ [cytosol] + Phosphate [cytosol]. L-aspartate transport via ABC system (periplasm) (EC 3.6.3.21), encoded by WP_039196063.1 and WP_060601180.1 and WP_060601183.1 and WP_060601186.1.
- L-Aspartate [periplasm] + 2 H+ [periplasm] → L-Aspartate [cytosol] + 2 H+ [cytosol]. Aspartate transport via proton symport (2 H) (periplasm), encoded by WP_060609692.1.
- H+ [periplasm] + Butanol [periplasm] ⇌ H+ [cytosol] + Butanol [cytosol]. Butanol transport via proton symport (periplasm), no gene assigned.
- ATP [cytosol] + H2O [cytosol] + Butanesulfonate [periplasm] → ADP [cytosol] + Butanesulfonate [cytosol] + H+ [cytosol] + Phosphate [cytosol]. Butanesulfonate transport via ABC system (periplasm), encoded by (WP_060600325.1 and WP_060605072.1 and WP_082646880.1) or (WP_060604141.1 and WP_060607561.1 and WP_082647012.1) or (WP_060604476.1 and WP_060604479.1 and WP_060604484.1) or (WP_060604476.1 and WP_060604484.1 and WP_060606023.1) or (WP_060605072.1 and WP_060608419.1 and WP_082646880.1).
- H+ [periplasm] + Benzoate [periplasm] → H+ [cytosol] + Benzoate [cytosol]. Benzoate transport in via proton symport (periplasm), encoded by WP_060606274.1 or WP_060609692.1.
- ATP [cytosol] + H2O [cytosol] + Cys-Gly [periplasm] → ADP [cytosol] + Cys-Gly [cytosol] + H+ [cytosol] + Phosphate [cytosol]. L-Cysteinylglycine (Cys-Gly) transport via ABC system (periplasm), encoded by WP_039195185.1 and WP_060609831.1 and WP_060609834.1 and WP_060609837.1 and WP_082647009.1.
- ATP [cytosol] + H2O [cytosol] + Choline [periplasm] → ADP [cytosol] + Choline [cytosol] + H+ [cytosol] + Phosphate [cytosol]. Choline transport via ABC system (periplasm), encoded by WP_060599996.1 and WP_060599998.1 and WP_060600000.1 and WP_060600473.1.
- Choline [periplasm] + H+ [periplasm] → Choline [cytosol] + H+ [cytosol]. Choline transport via proton symport (periplasm), encoded by WP_060608129.1.
- Citrate [periplasm] + H+ [periplasm] → Citrate [cytosol] + H+ [cytosol]. CITt kt, encoded by WP_060610840.1.
- CO2 [periplasm] ⇌ CO2 [cytosol]. CO2 transporter via diffusion (periplasm), spontaneous (no gene).
- L-Carnitine [periplasm] + H+ [periplasm] ⇌ L-Carnitine [cytosol] + H+ [cytosol]. L-carnitine outward transport (H+ antiport), encoded by WP_060610664.1.
- ATP [cytosol] + H2O [cytosol] + Chromate [periplasm] → ADP [cytosol] + H+ [cytosol] + Phosphate [cytosol] + Chromate [cytosol]. Chromate transport via ABC system (periplasm), encoded by WP_060603687.1 and WP_060603690.1 and WP_060603693.1 and WP_060603696.1.
- D-Alanine [periplasm] + H+ [periplasm] → D-Alanine [cytosol] + H+ [cytosol]. D-alanine transport in via proton symport (periplasm), no gene assigned.
- H+ [periplasm] + D Arabinose [cytosol] → H+ [cytosol] + D Arabinose [periplasm]. D-arabinose transport via proton antiport (periplasm), encoded by WP_060602540.1 or WP_060610072.1.
- H+ [periplasm] + D-Lactate [periplasm] ⇌ H+ [cytosol] + D-Lactate [cytosol]. D-lactate transport via proton symport (periplasm), encoded by WP_060605520.1.
- H+ [periplasm] + 1-deoxy-D-xylulose [periplasm] → 1-deoxy-D-xylulose [cytosol] + H+ [cytosol]. 1-deoxy-d-xyluose transport, no gene assigned.
- ATP [cytosol] + H2O [cytosol] + Ethanesulfonate [periplasm] → ADP [cytosol] + Ethanesulfonate [cytosol] + H+ [cytosol] + Phosphate [cytosol]. Ethanesulfonate transport via ABC system (periplasm), encoded by (WP_060600325.1 and WP_060605072.1 and WP_082646880.1) or (WP_060604141.1 and WP_060607561.1 and WP_082647012.1) or (WP_060604476.1 and WP_060604479.1 and WP_060604484.1) or (WP_060605069.1 and WP_060605072.1 and WP_082646880.1) or (WP_060605072.1 and WP_060608419.1 and WP_082646880.1).
- Ethanol [periplasm] ⇌ Ethanol [cytosol]. Ethanol reversible transport via diffusion (periplasm), spontaneous (no gene).
- GTP [cytosol] + H2O [cytosol] + Fe2+ [periplasm] → Fe2+ [cytosol] + GDP [cytosol] + H+ [cytosol] + Phosphate [cytosol]. Iron (II) transport via ABC system (GTP) (periplasm), encoded by WP_060605118.1.
- GTP [cytosol] + H2O [cytosol] + Fe3+ [periplasm] → Fe3+ [cytosol] + GDP [cytosol] + H+ [cytosol] + Phosphate [cytosol]. Iron (III) transport via ABC system (GTP) (periplasm), encoded by WP_060605118.1.
- ATP [cytosol] + Enterochelin [cytosol] + H2O [cytosol] → ADP [cytosol] + H+ [cytosol] + Phosphate [cytosol] + Enterochelin [periplasm]. Enterochelin transport2 via ABC system periplasm, encoded by WP_060604939.1 or WP_060605817.1.
- Fumarate [periplasm] + 2 H+ [periplasm] → Fumarate [cytosol] + 2 H+ [cytosol]. Fumarate transport via proton symport (2 H) (periplasm), encoded by WP_060609692.1.
- ATP [cytosol] + H2O [cytosol] + Sn-Glycero-3-phosphocholine [periplasm] → ADP [cytosol] + Sn-Glycero-3-phosphocholine [cytosol] + H+ [cytosol] + Phosphate [cytosol]. Sn-glycerol-3-phosphocholine transport via ABC system (periplasm), encoded by (WP_060608814.1 and WP_060609790.1 and WP_060609794.1 and WP_060609798.1) or (WP_060609786.1 and WP_060609790.1 and WP_060609794.1 and WP_060609798.1).
- ATP [cytosol] + H2O [cytosol] + Sn-Glycero-3-phosphoethanolamine [periplasm] → ADP [cytosol] + Sn-Glycero-3-phosphoethanolamine [cytosol] + H+ [cytosol] + Phosphate [cytosol]. Sn-glycerol-3-phosphoethanolamine transport via ABC system (periplasm), encoded by (WP_060608814.1 and WP_060609790.1 and WP_060609794.1 and WP_060609798.1) or (WP_060609786.1 and WP_060609790.1 and WP_060609794.1 and WP_060609798.1).
- ATP [cytosol] + H2O [cytosol] + Glycerophosphoglycerol [periplasm] → ADP [cytosol] + Glycerophosphoglycerol [cytosol] + H+ [cytosol] + Phosphate [cytosol]. Sn-glycerol-3-phosphoglycerol transport via ABC system (periplasm), encoded by (WP_060608814.1 and WP_060609790.1 and WP_060609794.1 and WP_060609798.1) or (WP_060609786.1 and WP_060609790.1 and WP_060609794.1 and WP_060609798.1).
- ATP [cytosol] + H2O [cytosol] + D-Galactose [periplasm] → ADP [cytosol] + D-Galactose [cytosol] + H+ [cytosol] + Phosphate [cytosol]. D-galactose transport via ABC system (periplasm) (EC 3.6.3.17), encoded by (WP_060609569.1 and WP_060609573.1 and WP_060609575.1 and WP_060609694.1) or (WP_060609569.1 and WP_060609575.1 and WP_060609694.1 and WP_060610309.1).
- D-Gluconate [periplasm] + H+ [periplasm] ⇌ D-Gluconate [cytosol] + H+ [cytosol]. D-gluconate transport via proton symport, reversible (periplasm), encoded by WP_060607660.1.
- ATP [cytosol] + H2O [cytosol] + L-Glutamate [periplasm] → ADP [cytosol] + L-Glutamate [cytosol] + H+ [cytosol] + Phosphate [cytosol]. L-glutamate transport via ABC system (periplasm) (EC 3.6.3.21), encoded by WP_039196063.1 and WP_060601180.1 and WP_060601183.1 and WP_060601186.1.
- ATP [cytosol] + H2O [cytosol] + Glycine betaine [periplasm] → ADP [cytosol] + Glycine betaine [cytosol] + H+ [cytosol] + Phosphate [cytosol]. Glycine betaine transport via ABC system (periplasm), encoded by (WP_060599828.1 and WP_060599830.1 and WP_060606585.1) or (WP_060599996.1 and WP_060599998.1 and WP_060600000.1 and WP_060600473.1).
- Glycine betaine [periplasm] + H+ [periplasm] → Glycine betaine [cytosol] + H+ [cytosol]. Glycine betaine transport via proton symport (periplasm), encoded by WP_060610664.1.
- ATP [cytosol] + H2O [cytosol] + Glycerol 2-phosphate [periplasm] → ADP [cytosol] + Glycerol 2-phosphate [cytosol] + H+ [cytosol] + Phosphate [cytosol]. Sn-Glycerol 2-phosphate transport via ABC system (periplasm), encoded by (WP_060608814.1 and WP_060609790.1 and WP_060609794.1 and WP_060609798.1) or (WP_060609786.1 and WP_060609790.1 and WP_060609794.1 and WP_060609798.1).
- ATP [cytosol] + H2O [cytosol] + Glycerol 3-phosphate [periplasm] → ADP [cytosol] + Glycerol 3-phosphate [cytosol] + H+ [cytosol] + Phosphate [cytosol]. Sn-Glycerol 3-phosphate transport via ABC system (periplasm) (EC 3.6.3.20), encoded by (WP_060608814.1 and WP_060609790.1 and WP_060609794.1 and WP_060609798.1) or (WP_060609786.1 and WP_060609790.1 and WP_060609794.1 and WP_060609798.1).
- Glycolate [periplasm] + H+ [periplasm] ⇌ Glycolate [cytosol] + H+ [cytosol]. Glycolate transport via proton symport, reversible (periplasm), encoded by WP_060605520.1.
- Glycerol [cytosol] ⇌ Glycerol [periplasm]. Glycerol transport via channel (periplasm), spontaneous (no gene).
- Glycine [periplasm] + Sodium [periplasm] → Glycine [cytosol] + Sodium [cytosol]. Glycine transport in via sodium symport (periplasm), encoded by WP_060605977.1.
- H2O [periplasm] ⇌ H2O [cytosol]. H2O transport via diffusion (periplasm), spontaneous (no gene).
- H+ [periplasm] + Hexanoate (n-C6:0) [periplasm] ⇌ H+ [cytosol] + Hexanoate (n-C6:0) [cytosol]. Hexanoate transport via proton symport, reversible (periplasm), no gene assigned.
- ATP [cytosol] + H2O [cytosol] + L-Histidine [periplasm] → ADP [cytosol] + H+ [cytosol] + L-Histidine [cytosol] + Phosphate [cytosol]. L-histidine transport via ABC system (periplasm) (EC 3.6.3.21), encoded by (WP_060601361.1 and WP_060602235.1) or (WP_039196063.1 and WP_060601180.1 and WP_060601183.1 and WP_060601186.1).
- H+ [periplasm] + Isocitrate [periplasm] ⇌ H+ [cytosol] + Isocitrate [cytosol]. ICITt kt, encoded by WP_060610840.1.
- ATP [cytosol] + H2O [cytosol] + L-Isoleucine [periplasm] → ADP [cytosol] + H+ [cytosol] + L-Isoleucine [cytosol] + Phosphate [cytosol]. L-isoleucine transport via ABC system (periplasm), encoded by (WP_039196063.1 and WP_060601180.1 and WP_060601183.1 and WP_060601186.1) or (WP_060600672.1 and WP_060600675.1 and WP_060600952.1 and WP_060600955.1 and WP_082646742.1).
- ATP [cytosol] + H2O [cytosol] + Isethionic acid [periplasm] → ADP [cytosol] + H+ [cytosol] + Isethionic acid [cytosol] + Phosphate [cytosol]. Isethionate transport via ABC system (periplasm), encoded by (WP_060600325.1 and WP_060605072.1 and WP_082646880.1) or (WP_060604141.1 and WP_060607561.1 and WP_082647012.1) or (WP_060604476.1 and WP_060604479.1 and WP_060604484.1) or (WP_060604476.1 and WP_060604484.1 and WP_060606023.1) or (WP_060605069.1 and WP_060605072.1 and WP_082646880.1) or (WP_060605072.1 and WP_060608419.1 and WP_082646880.1).
- ATP [cytosol] + H2O [cytosol] + KDO(2)-lipid IV(A) [cytosol] → ADP [cytosol] + H+ [cytosol] + Phosphate [cytosol] + KDO(2)-lipid IV(A) [periplasm]. KDO(2)-lipid IV A transport via ABC system (periplasm), encoded by WP_060609025.1 or WP_060609984.1.
- Lactose [cytosol] + H+ [periplasm] → H+ [cytosol] + Lactose [periplasm]. Lactose transport via proton aniport (periplasm), encoded by WP_060610072.1.
- ATP [cytosol] + H2O [cytosol] + L-Leucine [periplasm] → ADP [cytosol] + H+ [cytosol] + L-Leucine [cytosol] + Phosphate [cytosol]. L-leucine transport via ABC system (periplasm), encoded by (WP_039196063.1 and WP_060601180.1 and WP_060601183.1 and WP_060601186.1) or (WP_060600675.1 and WP_060600955.1 and WP_060608219.1 and WP_082646742.1) or (WP_060600672.1 and WP_060600675.1 and WP_060600952.1 and WP_060600955.1 and WP_082646742.1).
- H+ [periplasm] + L-Lactate [periplasm] ⇌ H+ [cytosol] + L-Lactate [cytosol]. L-lactate reversible transport via proton symport (periplasm), encoded by WP_060605520.1.
- 2 H+ [periplasm] + D-Malate [periplasm] → 2 H+ [cytosol] + D-Malate [cytosol]. D-Malate transport via proton symport (2 H) (periplasm), encoded by WP_060609692.1.
- 2 H+ [periplasm] + L-Malate [periplasm] → 2 H+ [cytosol] + L-Malate [cytosol]. Malate transport via proton symport (2 H) (periplasm), encoded by WP_060609692.1.
- Methanol [periplasm] ⇌ Methanol [cytosol]. Methanol reversible transport via diffusion (periplasm), spontaneous (no gene).
- ATP [cytosol] + H2O [cytosol] + L-Methionine [periplasm] → ADP [cytosol] + H+ [cytosol] + L-Methionine [cytosol] + Phosphate [cytosol]. L-methionine transport via ABC system (periplasm), encoded by (WP_060605543.1 and WP_082646931.1) or (WP_060605537.1 and WP_060605543.1 and WP_082646931.1) or (WP_039196063.1 and WP_060601180.1 and WP_060601183.1 and WP_060601186.1).
- H+ [periplasm] + Mn2+ [periplasm] → H+ [cytosol] + Mn2+ [cytosol]. Manganese (Mn+2) transport in via proton symport (periplasm), encoded by WP_060600263.1.
- ATP [cytosol] + H2O [cytosol] + Methanesulfonate [periplasm] → ADP [cytosol] + H+ [cytosol] + Methanesulfonate [cytosol] + Phosphate [cytosol]. Methanesulfonate transport via ABC system (periplasm), encoded by (WP_060600325.1 and WP_060605072.1 and WP_082646880.1) or (WP_060604141.1 and WP_060607561.1 and WP_082647012.1) or (WP_060604476.1 and WP_060604479.1 and WP_060604484.1) or (WP_060605069.1 and WP_060605072.1 and WP_082646880.1) or (WP_060605072.1 and WP_060608419.1 and WP_082646880.1).
- H+ [periplasm] + Nitrate [periplasm] → H+ [cytosol] + Nitrate [cytosol]. Nitrate transport in via proton symport (periplasm), encoded by WP_060605750.1.
- 2 H+ [periplasm] + Oxaloacetate [periplasm] → 2 H+ [cytosol] + Oxaloacetate [cytosol]. Oxaloacetate transport via proton symport 2 H  periplasm, encoded by WP_060609692.1.
- 2 H+ [periplasm] + Orotate [periplasm] → 2 H+ [cytosol] + Orotate [cytosol]. Orotate transport via proton symport (2 H) (periplasm), encoded by WP_060609692.1.
- Formate [cytosol] + Oxalate [periplasm] ⇌ Oxalate [cytosol] + Formate [periplasm]. Oxalate:Formate antiporter (periplasm), no gene assigned.
- ATP [cytosol] + H2O [cytosol] + 1,2-didodecanoyl-sn-glycerol 3-phosphate [cytosol] → ADP [cytosol] + H+ [cytosol] + Phosphate [cytosol] + 1,2-didodecanoyl-sn-glycerol 3-phosphate [periplasm]. Phosphatidate transport via ABC system (n-C12:0, periplasm), encoded by WP_060609025.1 or WP_060609984.1.
- ATP [cytosol] + H2O [cytosol] + 1,2-ditetradecanoyl-sn-glycerol 3-phosphate [cytosol] → ADP [cytosol] + H+ [cytosol] + Phosphate [cytosol] + 1,2-ditetradecanoyl-sn-glycerol 3-phosphate [periplasm]. Phosphatidate transport via ABC system (n-C14:0, periplasm), encoded by WP_060609025.1 or WP_060609984.1.
- ATP [cytosol] + H2O [cytosol] + 1,2-ditetradec-7-enoyl-sn-glycerol 3-phosphate [cytosol] → ADP [cytosol] + H+ [cytosol] + Phosphate [cytosol] + 1,2-ditetradec-7-enoyl-sn-glycerol 3-phosphate [periplasm]. Phosphatidate transport via ABC system (n-C14:1, periplasm), encoded by WP_060609025.1 or WP_060609984.1.
- ATP [cytosol] + H2O [cytosol] + 1,2-dihexadecanoyl-sn-glycerol 3-phosphate [cytosol] → ADP [cytosol] + H+ [cytosol] + Phosphate [cytosol] + 1,2-dihexadecanoyl-sn-glycerol 3-phosphate [periplasm]. Phosphatidate transport via ABC system (n-C16:0, periplasm), encoded by WP_060609025.1 or WP_060609984.1.
- ATP [cytosol] + H2O [cytosol] + 1,2-dihexadec-9-enoyl-sn-glycerol 3-phosphate [cytosol] → ADP [cytosol] + H+ [cytosol] + Phosphate [cytosol] + 1,2-dihexadec-9-enoyl-sn-glycerol 3-phosphate [periplasm]. Phosphatidate transport via ABC system (n-C16:1, periplasm), encoded by WP_060609025.1 or WP_060609984.1.
- ATP [cytosol] + H2O [cytosol] + 1,2-dioctadecanoyl-sn-glycerol 3-phosphate [cytosol] → ADP [cytosol] + H+ [cytosol] + Phosphate [cytosol] + 1,2-dioctadecanoyl-sn-glycerol 3-phosphate [periplasm]. Phosphatidate transport via ABC system (n-C18:0, periplasm), encoded by WP_060609025.1 or WP_060609984.1.
- ATP [cytosol] + H2O [cytosol] + 1,2-dioctadec-11-enoyl-sn-glycerol 3-phosphate [cytosol] → ADP [cytosol] + H+ [cytosol] + Phosphate [cytosol] + 1,2-dioctadec-11-enoyl-sn-glycerol 3-phosphate [periplasm]. Phosphatidate transport via ABC system (n-C18:1, periplasm), encoded by WP_060609025.1 or WP_060609984.1.
- Sodium [periplasm] + Phenylacetic acid [periplasm] ⇌ Sodium [cytosol] + Phenylacetic acid [cytosol]. Phenylacetic acid transport via sodium symport MSF, no gene assigned.
- ATP [cytosol] + H2O [cytosol] + Phosphatidylethanolamine (didodecanoyl, n-C12:0) [cytosol] → ADP [cytosol] + H+ [cytosol] + Phosphate [cytosol] + Phosphatidylethanolamine (didodecanoyl, n-C12:0) [periplasm]. Phosphatidylethanolamine transport via ABC system (n-C12:0, periplasm), encoded by WP_060607008.1 or WP_060609025.1 or WP_060609984.1.
- ATP [cytosol] + H2O [cytosol] + Phosphatidylethanolamine (ditetradecanoyl, n-C14:0) [cytosol] → ADP [cytosol] + H+ [cytosol] + Phosphate [cytosol] + Phosphatidylethanolamine (ditetradecanoyl, n-C14:0) [periplasm]. Phosphatidylethanolamine transport via ABC system (n-C14:0, periplasm), encoded by WP_060609025.1 or WP_060609984.1.
- ATP [cytosol] + H2O [cytosol] + Phosphatidylethanolamine (ditetradec-7-enoyl, n-C14:1) [cytosol] → ADP [cytosol] + H+ [cytosol] + Phosphate [cytosol] + Phosphatidylethanolamine (ditetradec-7-enoyl, n-C14:1) [periplasm]. Phosphatidylethanolamine transport via ABC system (n-C14:1, periplasm), encoded by WP_060609025.1 or WP_060609984.1.
- ATP [cytosol] + H2O [cytosol] + Phosphatidylethanolamine (dihexadecanoyl, n-C16:0) [cytosol] → ADP [cytosol] + H+ [cytosol] + Phosphate [cytosol] + Phosphatidylethanolamine (dihexadecanoyl, n-C16:0) [periplasm]. Phosphatidylethanolamine transport via ABC system (n-C16:0, periplasm), encoded by WP_060607008.1 or WP_060609025.1 or WP_060609984.1.
- ATP [cytosol] + H2O [cytosol] + Phosphatidylethanolamine (dioctadecanoyl, n-C18:0) [cytosol] → ADP [cytosol] + H+ [cytosol] + Phosphate [cytosol] + Phosphatidylethanolamine (dioctadecanoyl, n-C18:0) [periplasm]. Phosphatidylethanolamine transport via ABC system (n-C18:0, periplasm), encoded by WP_060607008.1 or WP_060609025.1 or WP_060609984.1.
- ATP [cytosol] + H2O [cytosol] + Phosphatidylethanolamine (dioctadec-11-enoyl, n-C18:1) [cytosol] → ADP [cytosol] + H+ [cytosol] + Phosphate [cytosol] + Phosphatidylethanolamine (dioctadec-11-enoyl, n-C18:1) [periplasm]. Phosphatidylethanolamine transport via ABC system (n-C18:1, periplasm), encoded by WP_060607008.1 or WP_060609025.1 or WP_060609984.1.
- ATP [cytosol] + H2O [cytosol] + Phosphatidylglycerol (didodecanoyl, n-C12:0) [cytosol] → ADP [cytosol] + H+ [cytosol] + Phosphate [cytosol] + Phosphatidylglycerol (didodecanoyl, n-C12:0) [periplasm]. Phosphatidylglycerol transport via ABC system (n-C12:0, periplasm), encoded by WP_060609025.1 or WP_060609984.1.
- ATP [cytosol] + H2O [cytosol] + Phosphatidylglycerol (ditetradecanoyl, n-C14:0) [cytosol] → ADP [cytosol] + H+ [cytosol] + Phosphate [cytosol] + Phosphatidylglycerol (ditetradecanoyl, n-C14:0) [periplasm]. Phosphatidylglycerol transport via ABC system (n-C14:0, periplasm), encoded by WP_060609025.1 or WP_060609984.1.
- ATP [cytosol] + H2O [cytosol] + Phosphatidylglycerol (ditetradec-7-enoyl, n-C14:1) [cytosol] → ADP [cytosol] + H+ [cytosol] + Phosphate [cytosol] + Phosphatidylglycerol (ditetradec-7-enoyl, n-C14:1) [periplasm]. Phosphatidylglycerol transport via ABC system (n-C14:1, periplasm), encoded by WP_060609025.1 or WP_060609984.1.
- ATP [cytosol] + H2O [cytosol] + Phosphatidylglycerol (dihexadecanoyl, n-C16:0) [cytosol] → ADP [cytosol] + H+ [cytosol] + Phosphate [cytosol] + Phosphatidylglycerol (dihexadecanoyl, n-C16:0) [periplasm]. Phosphatidylglycerol transport via ABC system (n-C16:0, periplasm), encoded by WP_060609025.1 or WP_060609984.1.
- ATP [cytosol] + H2O [cytosol] + Phosphatidylglycerol (dihexadec-9-enoyl, n-C16:1) [cytosol] → ADP [cytosol] + H+ [cytosol] + Phosphate [cytosol] + Phosphatidylglycerol (dihexadec-9-enoyl, n-C16:1) [periplasm]. Phosphatidylglycerol transport via ABC system (n-C16:1, periplasm), encoded by WP_060609025.1 or WP_060609984.1.
- ATP [cytosol] + H2O [cytosol] + Phosphatidylglycerol (dioctadecanoyl, n-C18:0) [cytosol] → ADP [cytosol] + H+ [cytosol] + Phosphate [cytosol] + Phosphatidylglycerol (dioctadecanoyl, n-C18:0) [periplasm]. Phosphatidylglycerol transport via ABC system (n-C18:0, periplasm), encoded by WP_060609025.1 or WP_060609984.1.
- ATP [cytosol] + H2O [cytosol] + Phosphatidylglycerol (dioctadec-11-enoyl, n-C18:1) [cytosol] → ADP [cytosol] + H+ [cytosol] + Phosphate [cytosol] + Phosphatidylglycerol (dioctadec-11-enoyl, n-C18:1) [periplasm]. Phosphatidylglycerol transport via ABC system (n-C18:1, periplasm), encoded by WP_060609025.1 or WP_060609984.1.
- ATP [cytosol] + H2O [cytosol] + Phosphatidylglycerophosphate (didodecanoyl, n-C12:0) [cytosol] → ADP [cytosol] + H+ [cytosol] + Phosphate [cytosol] + Phosphatidylglycerophosphate (didodecanoyl, n-C12:0) [periplasm]. Phosphatidylglycerophosphate transport via ABC system (n-C12:0, periplasm), encoded by WP_060607008.1 or WP_060609025.1 or WP_060609984.1.
- ATP [cytosol] + H2O [cytosol] + Phosphatidylglycerophosphate (ditetradecanoyl, n-C14:0) [cytosol] → ADP [cytosol] + H+ [cytosol] + Phosphate [cytosol] + Phosphatidylglycerophosphate (ditetradecanoyl, n-C14:0) [periplasm]. Phosphatidylglycerophosphate transport via ABC system (n-C14:0, periplasm), encoded by WP_060609025.1 or WP_060609984.1.
- ATP [cytosol] + H2O [cytosol] + Phosphatidylglycerophosphate (ditetradec-7-enoyl, n-C14:1) [cytosol] → ADP [cytosol] + H+ [cytosol] + Phosphate [cytosol] + Phosphatidylglycerophosphate (ditetradec-7-enoyl, n-C14:1) [periplasm]. Phosphatidylglycerophosphate transport via ABC system (n-C14:1, periplasm), encoded by WP_060609025.1 or WP_060609984.1.
- ATP [cytosol] + H2O [cytosol] + Phosphatidylglycerophosphate (dihexadecanoyl, n-C16:0) [cytosol] → ADP [cytosol] + H+ [cytosol] + Phosphate [cytosol] + Phosphatidylglycerophosphate (dihexadecanoyl, n-C16:0) [periplasm]. Phosphatidylglycerophosphate transport via ABC system (n-C16:0, periplasm), encoded by WP_060607008.1 or WP_060609025.1 or WP_060609984.1.
- ATP [cytosol] + H2O [cytosol] + Phosphatidylglycerophosphate (dihexadec-9-enoyl, n-C16:1) [cytosol] → ADP [cytosol] + H+ [cytosol] + Phosphate [cytosol] + Phosphatidylglycerophosphate (dihexadec-9-enoyl, n-C16:1) [periplasm]. Phosphatidylglycerophosphate transport via ABC system (n-C16:1, periplasm), encoded by WP_060607008.1 or WP_060609025.1 or WP_060609984.1.
- ATP [cytosol] + H2O [cytosol] + Phosphatidylglycerophosphate (dioctadecanoyl, n-C18:0) [cytosol] → ADP [cytosol] + H+ [cytosol] + Phosphate [cytosol] + Phosphatidylglycerophosphate (dioctadecanoyl, n-C18:0) [periplasm]. Phosphatidylglycerophosphate transport via ABC system (n-C18:0, periplasm), encoded by WP_060607008.1 or WP_060609025.1 or WP_060609984.1.
- ATP [cytosol] + H2O [cytosol] + Phosphatidylglycerophosphate (dioctadec-11-enoyl, n-C18:1) [cytosol] → ADP [cytosol] + H+ [cytosol] + Phosphate [cytosol] + Phosphatidylglycerophosphate (dioctadec-11-enoyl, n-C18:1) [periplasm]. Phosphatidylglycerophosphate transport via ABC system (n-C18:1, periplasm), encoded by WP_060607008.1 or WP_060609025.1 or WP_060609984.1.
- Sodium [periplasm] + Propionate (n-C3:0) [periplasm] → Sodium [cytosol] + Propionate (n-C3:0) [cytosol]. Na+/Propionate symporter (periplasm), no gene assigned.
- ATP [cytosol] + H2O [cytosol] + L-Proline [periplasm] → ADP [cytosol] + H+ [cytosol] + Phosphate [cytosol] + L-Proline [cytosol]. L-proline transport via ABC system (periplasm), encoded by (WP_060599828.1 and WP_060599830.1 and WP_060606585.1) or (WP_039196063.1 and WP_060601180.1 and WP_060601183.1 and WP_060601186.1).
- H+ [periplasm] + L-Proline [periplasm] ⇌ H+ [cytosol] + L-Proline [cytosol]. L-proline reversible transport via proton symport (periplasm), encoded by WP_060610664.1.
- ATP [cytosol] + H2O [cytosol] + L-Prolinylglycine [periplasm] → ADP [cytosol] + H+ [cytosol] + Phosphate [cytosol] + L-Prolinylglycine [cytosol]. L-Prolinylglycine (Pro-Gly) transport via ABC system (periplasm), encoded by WP_039195185.1 and WP_060609831.1 and WP_060609834.1 and WP_060609837.1 and WP_082647009.1.
- ATP [cytosol] + H2O [cytosol] + Putrescine [periplasm] → ADP [cytosol] + H+ [cytosol] + Phosphate [cytosol] + Putrescine [cytosol]. Putrescine transport via ABC system (periplasm) (EC 3.6.3.31), encoded by WP_060599899.1 or (WP_060599889.1 and WP_060599897.1 and WP_060599899.1 and WP_060599900.1) or (WP_060604191.1 and WP_060604194.1 and WP_060604197.1 and WP_082646853.1).
- ATP [cytosol] + H2O [cytosol] + D-Ribose [periplasm] → ADP [cytosol] + H+ [cytosol] + Phosphate [cytosol] + D-Ribose [cytosol]. D-ribose transport via ABC system (periplasm) (EC 3.6.3.17), encoded by WP_060607431.1 or (WP_060609569.1 and WP_060609573.1 and WP_060609575.1) or (WP_060609569.1 and WP_060609573.1 and WP_060609575.1 and WP_060609694.1) or (WP_060609569.1 and WP_060609575.1 and WP_060609694.1 and WP_060610309.1).
- ATP [cytosol] + H2O [cytosol] + Salmochelin-S4 [cytosol] → ADP [cytosol] + H+ [cytosol] + Phosphate [cytosol] + Salmochelin-S4 [periplasm]. Salmochelin S4 transport via ABC system periplasm, encoded by WP_060604939.1 or WP_060605817.1.
- H+ [periplasm] + Shikimate [periplasm] → H+ [cytosol] + Shikimate [cytosol]. Shikimate transport in via proton symport (periplasm), encoded by WP_060604414.1 or WP_060610923.1.
- ATP [cytosol] + H2O [cytosol] + Sulfite [periplasm] → ADP [cytosol] + H+ [cytosol] + Phosphate [cytosol] + Sulfite [cytosol]. Sulfite transport via ABC system (periplasm), encoded by WP_060603687.1 and WP_060603690.1 and WP_060603693.1 and WP_060603696.1.
- 2 H+ [periplasm] + Succinate [periplasm] → 2 H+ [cytosol] + Succinate [cytosol]. Succinate transport via proton symport (2 H) (periplasm), encoded by WP_060609692.1.
- ATP [cytosol] + H2O [cytosol] + Sulfoacetate [periplasm] → ADP [cytosol] + H+ [cytosol] + Phosphate [cytosol] + Sulfoacetate [cytosol]. Sulfoacetate transport via ABC system (periplasm), encoded by (WP_060600325.1 and WP_060605072.1 and WP_082646880.1) or (WP_060604141.1 and WP_060607561.1 and WP_082647012.1) or (WP_060605072.1 and WP_060608419.1 and WP_082646880.1).
- D-tartrate [periplasm] ⇌ D-tartrate [cytosol]. D Tartrate facilitated transport periplasm, no gene assigned.
- ATP [cytosol] + H2O [cytosol] + Taurine [periplasm] → ADP [cytosol] + H+ [cytosol] + Phosphate [cytosol] + Taurine [cytosol]. Taurine transport via ABC system (periplasm) (EC 3.6.3.36), encoded by (WP_060604141.1 and WP_060607561.1 and WP_082647012.1) or (WP_060604476.1 and WP_060604479.1 and WP_060604484.1) or (WP_060604476.1 and WP_060604484.1 and WP_060606023.1) or (WP_060605069.1 and WP_060605072.1 and WP_082646880.1).
- H+ [periplasm] + Uracil [periplasm] → H+ [cytosol] + Uracil [cytosol]. Uracil transport in via proton symport (periplasm), encoded by WP_060605325.1.
- Urea [periplasm] ⇌ Urea [cytosol]. Urea transport via facilitate diffusion (periplasm), encoded by WP_060600080.1.
- ATP [cytosol] + H2O [cytosol] + L-Valine [periplasm] → ADP [cytosol] + H+ [cytosol] + Phosphate [cytosol] + L-Valine [cytosol]. L-valine transport via ABC system (periplasm), encoded by (WP_039196063.1 and WP_060601180.1 and WP_060601183.1 and WP_060601186.1) or (WP_060600672.1 and WP_060600675.1 and WP_060600952.1 and WP_060600955.1 and WP_082646742.1).
- ATP [cytosol] + H2O [cytosol] + D-Xylose [periplasm] → ADP [cytosol] + H+ [cytosol] + Phosphate [cytosol] + D-Xylose [cytosol]. D-xylose transport via ABC system (periplasm), encoded by WP_060599881.1 and WP_060599882.1 and WP_060607821.1.
- L-Arabinose [periplasm] + H+ [periplasm] ⇌ L-Arabinose [cytosol] + H+ [cytosol]. L-arabinose transport via proton symport (periplasm), no gene assigned.
- L-Arabinose [cytosol] + H+ [periplasm] → H+ [cytosol] + L-Arabinose [periplasm]. L-arabinose transport via proton antiport (periplasm), encoded by WP_060610072.1.
- ATP [cytosol] + H2O [cytosol] + L-Arginine [periplasm] → ADP [cytosol] + L-Arginine [cytosol] + H+ [cytosol] + Phosphate [cytosol]. L-arginine transport via ABC system (periplasm) (EC 3.6.3.21), encoded by (WP_060601361.1 and WP_060602235.1) or (WP_039196063.1 and WP_060601180.1 and WP_060601183.1 and WP_060601186.1).
- L-Arginine [cytosol] + H+ [periplasm] → H+ [cytosol] + L-Arginine [periplasm]. L-arginine transport out via proton antiport (cytoplasm to periplasm), encoded by WP_060600298.1.
- H+ [periplasm] + Arsenate [periplasm] ⇌ Arsenate [cytosol] + H+ [cytosol]. Arsenate reversible transport via symport (periplasm), no gene assigned.
- Arsenate [cytosol] + Sodium [periplasm] → Sodium [cytosol] + Arsenate [periplasm]. Arsenate transporter via sodium antiport (periplasm), encoded by WP_012092641.1.
- ATP [cytosol] + Calcium [cytosol] + H2O [cytosol] → ADP [cytosol] + H+ [cytosol] + Phosphate [cytosol] + Calcium [periplasm]. Calcium transport via ABC system (periplasm) (EC 3.6.3.8), no gene assigned.
- ATP [cytosol] + H2O [cytosol] + Calcium [periplasm] → ADP [cytosol] + Calcium [cytosol] + H+ [cytosol] + Phosphate [cytosol]. Calcium transport via ABC system (periplasm) (EC 3.6.3.8), encoded by WP_082646776.1.
- D-Carnitine [periplasm] + H+ [periplasm] ⇌ D-Carnitine [cytosol] + H+ [cytosol]. D-carnitine outward transport (H+ antiport), encoded by WP_060610664.1.
- D-Carnitine [cytosol] + L-Carnitine [periplasm] → L-Carnitine [cytosol] + D-Carnitine [periplasm]. L-carnitine/D-carnitine antiporter (periplasm), no gene assigned.
- ATP [cytosol] + L-Cysteine [cytosol] + H2O [cytosol] → ADP [cytosol] + H+ [cytosol] + Phosphate [cytosol] + L-Cysteine [periplasm]. L-cysteine export via ABC system (cytoplasm to periplasm) (EC 3.6.3.21), encoded by (WP_060605817.1 and WP_060608782.1) or (WP_060608782.1 and WP_082647025.1).
- ATP [cytosol] + H2O [cytosol] + L-Cysteine [periplasm] → ADP [cytosol] + L-Cysteine [cytosol] + H+ [cytosol] + Phosphate [cytosol]. L-cysteine uptake via ABC system (periplasm) (EC 3.6.3.21), encoded by WP_060604881.1 and WP_060605467.1 and WP_060609362.1.
- L-Cysteine [cytosol] → L-Cysteine [periplasm]. L-cysteine export via facilitated transport, encoded by WP_060600111.1 or WP_060607016.1 or WP_060608925.1.
- ATP [cytosol] + Reduced glutathione [cytosol] + H2O [cytosol] → ADP [cytosol] + H+ [cytosol] + Phosphate [cytosol] + Reduced glutathione [periplasm]. Glutathione export via ABC system (cytoplasm to periplasm), encoded by (WP_060605817.1 and WP_060608782.1) or (WP_060608782.1 and WP_082647025.1).
- ATP [cytosol] + H2O [cytosol] + Reduced glutathione [periplasm] → ADP [cytosol] + Reduced glutathione [cytosol] + H+ [cytosol] + Phosphate [cytosol]. Reduced glutathione via ABC system (periplasm), encoded by (WP_060600481.1 and WP_060606615.1 and WP_060607778.1 and WP_082646920.1) or (WP_060600481.1 and WP_060607778.1 and WP_060608726.1 and WP_082646920.1).
- H+ [cytosol] + Indole [cytosol] → H+ [periplasm] + Indole [periplasm]. Indole transport via proton symport, irreversible (periplasm), encoded by WP_060610502.1 or (WP_060610502.1 and WP_060610505.1) or (WP_060610502.1 and WP_060610505.1 and WP_082646938.1).
- H+ [periplasm] + Indole [periplasm] ⇌ H+ [cytosol] + Indole [cytosol]. Indole transport via proton symport, reversible (periplasm), no gene assigned.
- ATP [cytosol] + H2O [cytosol] + L-Lysine [periplasm] → ADP [cytosol] + H+ [cytosol] + L-Lysine [cytosol] + Phosphate [cytosol]. L-lysine transport via ABC system (periplasm) (EC 3.6.3.21), encoded by (WP_060601361.1 and WP_060602235.1) or (WP_060601114.1 and WP_060601593.1 and WP_060601596.1 and WP_060609501.1).
- L-Lysine [cytosol] + H+ [periplasm] → H+ [cytosol] + L-Lysine [periplasm]. L-lysine transport out via proton antiport (cytoplasm to periplasm), encoded by WP_060600298.1 or WP_060606051.1.
- H+ [periplasm] + Melibiose [periplasm] → H+ [cytosol] + Melibiose [cytosol]. Melibiose transport in via symport (periplasm), no gene assigned.
- Melibiose [cytosol] + H+ [periplasm] → H+ [cytosol] + Melibiose [periplasm]. Melibiose transport in via antiport (periplasm), encoded by WP_060610072.1.
- ATP [cytosol] + H2O [cytosol] + Spermidine [periplasm] → ADP [cytosol] + H+ [cytosol] + Phosphate [cytosol] + Spermidine [cytosol]. Spermidine transport via ABC system (periplasm) (EC 3.6.3.31), encoded by WP_060599889.1 and WP_060599897.1 and WP_060599899.1 and WP_060599900.1.
- Spermidine [cytosol] + H+ [periplasm] → H+ [cytosol] + Spermidine [periplasm]. Spermidine transport out via proton antiport (periplasm), no gene assigned.